Dimethylallyl diphosphate biosynthesis in Nyctereutes procyonoides

Class: Isoprenoid biosynthesis. Proteins placed by automatic annotation (unreviewed entries).

Sub-pathway: dimethylallyl diphosphate from isopentenyl diphosphate
Step 1 of 1: isopentenyl-diphosphate Delta-isomerase (EC 5.3.3.2). Genes: NYPRO_LOCUS11790 (A0A811YX57)
  isopentenyl diphosphate = dimethylallyl diphosphate [RHEA:23284]
